A KEGG organism pathway
Organism: Marilutibacter maris (Prokaryotes > Bacteria > other Gammaproteobacteria > Marilutibacter)
Projected from a reference pathway through KEGG orthologs, so not all of it need apply to this organism.

Reactions:
* Daidzin => Daidzein. Daidzin + H2O <=> Daidzein + beta-D-Glucose (R13051, EC 3.2.1.21). Catalysed by beta-glucosidase: C9I47_1438; beta-glucosidase: C9I47_1444.
* Genistin => Genistein. Genistin + H2O <=> Genistein + beta-D-Glucose (R13052, EC 3.2.1.21). Catalysed by beta-glucosidase: C9I47_1438; beta-glucosidase: C9I47_1444.
* Isoquercitrin => Quercetin. Isoquercitrin + H2O <=> Quercetin + beta-D-Glucose (R13065, EC 3.2.1.21). Catalysed by beta-glucosidase: C9I47_1438; beta-glucosidase: C9I47_1444.
* Naringenin 7-O-beta-D-glucoside => Naringenin. Naringenin 7-O-beta-D-glucoside + H2O <=> Naringenin + beta-D-Glucose (R13081, EC 3.2.1.21). Catalysed by beta-glucosidase: C9I47_1438; beta-glucosidase: C9I47_1444.

This pathway is Degradation of flavonoids - Marilutibacter maris.
KEGG pathway lmb00946
Class: Metabolism > Biosynthesis of other secondary metabolites

Flavonoids are polyphenolic compounds with the C6-C3-C6 skeleton structure. Natural flavonoids, including their O-glycoside and C-glycoside forms, are synthesized as plant secondary metabolites and thus ubiquitously found in foods of plant origin. Because of the potential health benefits of dietary flavonoids, there has been much interest in characterizing the involvement of gut microbiome and identifying key metabolites and their interactions. For example, equol metabolized from soy products is known to have estrogenic activity.
